Organism: Thioclava pacifica DSM 10166. Proteins placed by automatic annotation (unreviewed entries).

Sub-pathway: UDP from UMP (UMPK route)
Step 1 of 1: UMP kinase (EC 2.7.4.22). Genes: pyrH (TP2_09395, A0A074JQQ4)
  UMP + ATP = UDP + ADP [RHEA:24400]

Sub-pathway: CTP from UDP
Step 2 of 2: CTP synthase (glutamine hydrolyzing) (EC 6.3.4.2). Genes: pyrG (TP2_16505, A0A074JF92)
  UTP + L-glutamine + ATP + H2O = CTP + L-glutamate + ADP + phosphate + 2 H(+) [RHEA:26426]
  UTP + NH4(+) + ATP = CTP + ADP + phosphate + 2 H(+) [RHEA:16597]
  L-glutamine + H2O = L-glutamate + NH4(+) [RHEA:15889]

Pathway: CTP biosynthesis via de novo pathway (pyrimidine metabolism) in Thioclava pacifica DSM 10166.
